N(7)-methylguanine-tRNA biosynthesis in Lujinxingia vulgaris

Class: tRNA modification. Proteins placed by automatic annotation (unreviewed entries).

Member: tRNA (guanine(46)-N(7))-methyltransferase (EC 2.1.1.33). Genes: trmB (FRC98_07895, A0A5C6XHG4)
  guanosine(46) in tRNA + S-adenosyl-L-methionine = N(7)-methylguanosine(46) in tRNA + S-adenosyl-L-homocysteine [RHEA:42708]
